Organism: Lentilactobacillus farraginis DSM 18382 = JCM 14108. Proteins placed by automatic annotation (unreviewed entries).

Sub-pathway: menaquinol from 1,4-dihydroxy-2-naphthoate
Step 2 of 2: demethylmenaquinone methyltransferase (EC 2.1.1.163). Genes: menG (FD41_GL000169, X0P9X0)
  a 2-demethylmenaquinol + S-adenosyl-L-methionine = a menaquinol + S-adenosyl-L-homocysteine + H(+) [RHEA:42640]

Not placed at a step:
Member: o-succinylbenzoate--CoA ligase (EC 6.2.1.26). Genes: menE (FD41_GL001140, X0PM15)
  2-succinylbenzoate + ATP + CoA = 2-succinylbenzoyl-CoA + AMP + diphosphate [RHEA:17009]
Member: 1,4-dihydroxy-2-naphthoyl-CoA synthase (EC 4.1.3.36). Genes: menB (FD41_GL001141, A0A0R1VDT2)
  2-succinylbenzoyl-CoA + H(+) = 1,4-dihydroxy-2-naphthoyl-CoA + H2O [RHEA:26562]
Other members. Genes: FD41_GL000170 (A0A0R1VSK4)

Pathway: menaquinone biosynthesis (quinol/quinone metabolism) in Lentilactobacillus farraginis DSM 18382 = JCM 14108.
